Clusters of the STRING functional association network
Organism: Arachis hypogaea
Each line gives the genes, then the name.

Ahy_B09g095395, Ahy_B09g095611, Ahy_B06g086037, Ahy_B04g073336, Ahy_B03g061642, Ahy_B02g061336, Ahy_B01g051727, Ahy_B01g051908, Ahy_B01g056860, Ahy_A10g049461, Ahy_A08g038671, Ahy_A08g041311, Ahy_A07g031077, Ahy_A07g037119, Ahy_A03g011047, Ahy_A03g014016 -> Mostly uncharacterized, incl. Stomagen, and SAM domain (Sterile alpha motif)
Ahy_B06g086037, Ahy_B04g073336, Ahy_B02g061336, Ahy_B01g051727, Ahy_B01g051908, Ahy_B01g056860, Ahy_A10g049461, Ahy_A08g041311, Ahy_A07g031077, Ahy_A07g037119, Ahy_A03g011047 -> Mixed, incl. SAM domain (Sterile alpha motif), and Thioredoxin-disulfide reductase activity
Ahy_B01g051727, Ahy_B01g051908, Ahy_A10g049461, Ahy_A08g041311, Ahy_A07g037119 -> Mixed, incl. Rust resistance kinase Lr10, and Phytocyanin domain
Ahy_B09g096612, Ahy_B06g081343, Ahy_B06g085758, Ahy_B05g078142, Ahy_A10g049596, Ahy_A06g027585, Ahy_A06g030628, Ahy_A03g012320 -> Mixed, incl. Whirly transcription factor, and RNA demethylase ALKBH9B/ALKBH10B-like
Ahy_B07g088845, Ahy_B05g077572, Ahy_B03g065635, Ahy_A07g034548, Ahy_A03g010830 -> Methyltransferase FkbM, and UDP-xylose transmembrane transport
Ahy_B10g100662, Ahy_B09g100253, Ahy_B06g080189, Ahy_B05g075303, Ahy_B04g069666, Ahy_B03g065321, Ahy_B02g057276, Ahy_B01g051555, Ahy_A09g042499, Ahy_A09g045429, Ahy_A05g021954, Ahy_A05g022861, Ahy_A03g011315, Ahy_A03g013752, Ahy_A02g010061, Ahy_A01g000444, Ahy_A01g001728, Ahy_A01g004199 -> Lipase 3 N-terminal region, and Zinc finger, RanBP2-type superfamily
Ahy_B10g100662, Ahy_B06g080189, Ahy_B05g075303, Ahy_B04g069666, Ahy_B01g051555, Ahy_A05g022861, Ahy_A03g011315, Ahy_A02g010061, Ahy_A01g000444, Ahy_A01g004199 -> Zinc finger, RanBP2-type superfamily, and Lipase 3 N-terminal region
Ahy_B10g100662, Ahy_B01g051555, Ahy_A03g011315, Ahy_A02g010061, Ahy_A01g004199 -> Lipase 3 N-terminal region, and Zinc finger, RanBP2-type superfamily
Ahy_B09g100253, Ahy_B03g065321, Ahy_B02g057276, Ahy_A09g042499, Ahy_A09g045429, Ahy_A05g021954, Ahy_A03g013752, Ahy_A01g001728 -> Lipase 3 N-terminal region, and Pollen receptor-like kinase 1-6/SFR4-like
Ahy_B10g100938, Ahy_B10g101545, Ahy_B09g099680, Ahy_B08g089005, Ahy_B08g094317, Ahy_B06g080453, Ahy_B06g080409, Ahy_B06g084272, Ahy_A05g021852, Ahy_B04g069259, Ahy_B03g068262, Ahy_B03g068220, Ahy_B03g068728, Ahy_B01g054299, Ahy_B01g055007, Ahy_A10g050620, Ahy_A10g051006, Ahy_A09g041885, Ahy_A08g039038, Ahy_A08g039575, Ahy_A08g041245, Ahy_A06g027178, Ahy_A06g027754, Ahy_A04g021392, Ahy_A03g010165, Ahy_A03g011717, Ahy_A03g016210, Ahy_A03g016639, Ahy_A03g016678, Ahy_A02g005808, Ahy_A01g001594, Ahy_A01g002353 -> Mixed, incl. Histone demethylation, and F-box protein At5g50450/At1g67340-like
Ahy_B10g101545, Ahy_B09g099680, Ahy_B08g089005, Ahy_B08g094317, Ahy_B06g080453, Ahy_B06g080409, Ahy_B04g069259, Ahy_B03g068262, Ahy_B03g068220, Ahy_B03g068728, Ahy_B01g054299, Ahy_B01g055007, Ahy_A10g050620, Ahy_A09g041885, Ahy_A08g039038, Ahy_A08g039575, Ahy_A08g041245, Ahy_A06g027178, Ahy_A06g027754, Ahy_A04g021392, Ahy_A03g010165, Ahy_A03g016639, Ahy_A03g016678, Ahy_A01g001594, Ahy_A01g002353 -> Mixed, incl. F-box protein At5g50450/At1g67340-like, and Histone demethylation
Ahy_B10g101545, Ahy_B08g089005, Ahy_B08g094317, Ahy_B06g080453, Ahy_B06g080409, Ahy_B04g069259, Ahy_B03g068262, Ahy_B03g068220, Ahy_B01g054299, Ahy_A10g050620, Ahy_A08g039038, Ahy_A06g027178, Ahy_A06g027754, Ahy_A03g010165, Ahy_A03g016639, Ahy_A03g016678, Ahy_A01g002353 -> Mixed, incl. F-box protein At5g50450/At1g67340-like, and Ion channel CASTOR/POLLUX/SYM8-like
Ahy_B10g101545, Ahy_B08g094317, Ahy_B06g080409, Ahy_B03g068262, Ahy_B03g068220, Ahy_B01g054299, Ahy_A06g027178, Ahy_A06g027754, Ahy_A03g010165, Ahy_A03g016639, Ahy_A01g002353 -> Mixed, incl. F-box protein At5g50450/At1g67340-like, and Ion channel CASTOR/POLLUX/SYM8-like
Ahy_B08g094317, Ahy_B01g054299, Ahy_A06g027178, Ahy_A03g010165, Ahy_A03g016639 -> F-box protein At5g50450/At1g67340-like, and Ion channel CASTOR/POLLUX/SYM8-like
Ahy_B03g068728, Ahy_B01g055007, Ahy_A08g041245, Ahy_A04g021392, Ahy_A01g001594 -> JmjC domain-containing, and Histone H4-R3 methylation
Ahy_B10g100938, Ahy_B06g084272, Ahy_A05g021852, Ahy_A10g051006, Ahy_A03g011717 -> Histone H3-K9 dimethylation, and Lys48-specific deubiquitinase activity
A0A444WUB5, Ahy_B10g100854, Ahy_B10g106188, Ahy_B10g106190, Ahy_B06g081133, Ahy_B06g083422, Ahy_B03g066705, Ahy_B02g058026, Ahy_B02g058027, Ahy_B02g059322, Ahy_A10g048118, Ahy_A09g045645, Ahy_A02g008223 -> Mixed, incl. QWRF family, and NEMP family
Ahy_B10g106253, Ahy_B09g099392, Ahy_B06g079785, Ahy_B06g083673, Ahy_B05g073855, Ahy_B02g057632, Ahy_B01g056026, Ahy_B01g056019, Ahy_A09g045643, Ahy_A08g038458, Ahy_A08g040276, Ahy_A07g033485, Ahy_A07g033533, Ahy_A07g036972, Ahy_A07g037405, Ahy_A06g026897, Ahy_A05g021860, Ahy_A01g002950 -> VQ motif, and RNA recognition motif. (a.k.a. RRM, RBD, or RNP domain)
Ahy_B10g106253, Ahy_B06g079785, Ahy_B06g083673, Ahy_A09g045643, Ahy_A08g038458, Ahy_A08g040276, Ahy_A07g033485, Ahy_A07g033533, Ahy_A07g036972, Ahy_A07g037405, Ahy_A06g026897 -> VQ motif
Ahy_B10g106253, Ahy_B06g079785, Ahy_A08g038458, Ahy_A07g036972, Ahy_A07g037405, Ahy_A06g026897 -> Mixed, incl. Sigma factor binding protein 1/2, and VQ motif-containing protein 1/10
Ahy_B06g083673, Ahy_A09g045643, Ahy_A08g040276, Ahy_A07g033485, Ahy_A07g033533 -> VQ motif-containing protein 15/22, and VQ motif-containing protein 5/9/14
Ahy_B10g100854, Ahy_B10g106188, Ahy_B10g106190, Ahy_B06g081133, Ahy_B03g066705, Ahy_B02g059322, Ahy_A10g048118, Ahy_A02g008223 -> Mixed, incl. QWRF family, and NOP protein chaperone 1
A0A444WNQ1, A0A444WQI3, Ahy_B10g103204, Ahy_B10g105011, Ahy_B09g094515, Ahy_B09g095951, Ahy_B08g093301, Ahy_B08g093410, Ahy_B06g080901, Ahy_B06g083145, Ahy_B06g083669, Ahy_B06g083926, Ahy_B06g084733, Ahy_B06g084726, Ahy_B05g073858, Ahy_A05g022072, Ahy_B05g076442, Ahy_B04g069061, Ahy_B04g069060, Ahy_B04g069086, Ahy_B04g070347, Ahy_B04g071933, Ahy_B04g072089, Ahy_B03g064185, Ahy_B03g064959, Ahy_B03g065127, Ahy_B03g066742, Ahy_B03g068647, Ahy_B01g052508, Ahy_A10g047057, Ahy_A10g047368, Ahy_A10g049981, Ahy_A09g044619, Ahy_A08g039535, Ahy_A08g039871, Ahy_A08g041309, Ahy_A07g032651, Ahy_A07g034236, Ahy_A07g037263, Ahy_A06g027270, Ahy_A06g028135, Ahy_A06g029695, Ahy_A06g029696, Ahy_A06g030539, Ahy_A05g024639, Ahy_A04g017279, Ahy_A04g018264, Ahy_A04g018376, Ahy_A04g021529, Ahy_A03g012510, Ahy_A03g012637, Ahy_A03g013805, Ahy_A03g017024, Ahy_A02g005245, Ahy_A02g006119, Ahy_A01g002338, Ahy_A01g003016 -> Mixed, incl. Protein of unknown function DUF3339, and LysM domain superfamily
A0A444WNQ1, A0A444WQI3, Ahy_B10g103204, Ahy_B10g105011, Ahy_B09g095951, Ahy_B08g093301, Ahy_B08g093410, Ahy_B06g080901, Ahy_B06g083145, Ahy_B06g083669, Ahy_B06g084733, Ahy_B05g073858, Ahy_A05g022072, Ahy_B05g076442, Ahy_B04g069061, Ahy_B04g069060, Ahy_B04g069086, Ahy_B04g070347, Ahy_B04g071933, Ahy_B04g072089, Ahy_B03g064185, Ahy_B03g064959, Ahy_B03g065127, Ahy_B03g066742, Ahy_B03g068647, Ahy_B01g052508, Ahy_A10g047057, Ahy_A10g047368, Ahy_A10g049981, Ahy_A09g044619, Ahy_A08g039535, Ahy_A08g039871, Ahy_A08g041309, Ahy_A07g034236, Ahy_A06g027270, Ahy_A06g028135, Ahy_A06g029695, Ahy_A06g029696, Ahy_A06g030539, Ahy_A05g024639, Ahy_A04g018264, Ahy_A04g021529, Ahy_A03g012510, Ahy_A03g012637, Ahy_A03g013805, Ahy_A03g017024, Ahy_A02g005245, Ahy_A02g006119, Ahy_A01g002338, Ahy_A01g003016 -> Mixed, incl. Protein of unknown function DUF3339, and LysM domain superfamily
A0A444WNQ1, A0A444WQI3, Ahy_B10g103204, Ahy_B10g105011, Ahy_B09g095951, Ahy_B08g093301, Ahy_B08g093410, Ahy_B06g080901, Ahy_B06g083145, Ahy_B06g084733, Ahy_B05g073858, Ahy_A05g022072, Ahy_B05g076442, Ahy_B04g069061, Ahy_B04g069060, Ahy_B04g069086, Ahy_B04g070347, Ahy_B03g064185, Ahy_B03g064959, Ahy_B03g065127, Ahy_B03g066742, Ahy_B03g068647, Ahy_B01g052508, Ahy_A10g047057, Ahy_A10g047368, Ahy_A10g049981, Ahy_A09g044619, Ahy_A08g039535, Ahy_A08g039871, Ahy_A08g041309, Ahy_A07g034236, Ahy_A06g027270, Ahy_A06g028135, Ahy_A06g029695, Ahy_A06g029696, Ahy_A06g030539, Ahy_A05g024639, Ahy_A04g018264, Ahy_A04g021529, Ahy_A03g013805, Ahy_A03g017024, Ahy_A02g005245, Ahy_A02g006119, Ahy_A01g002338, Ahy_A01g003016 -> Mixed, incl. Protein of unknown function DUF3339, and LysM domain superfamily
A0A444WNQ1, A0A444WQI3, Ahy_B10g103204, Ahy_B10g105011, Ahy_B09g095951, Ahy_B08g093301, Ahy_B08g093410, Ahy_B06g080901, Ahy_B06g083145, Ahy_B06g084733, Ahy_B05g073858, Ahy_A05g022072, Ahy_B05g076442, Ahy_B04g069061, Ahy_B04g069060, Ahy_B04g069086, Ahy_B04g070347, Ahy_B03g064185, Ahy_B03g064959, Ahy_B03g066742, Ahy_B03g068647, Ahy_B01g052508, Ahy_A10g047057, Ahy_A10g047368, Ahy_A10g049981, Ahy_A09g044619, Ahy_A08g039535, Ahy_A08g039871, Ahy_A08g041309, Ahy_A07g034236, Ahy_A06g027270, Ahy_A06g028135, Ahy_A06g029695, Ahy_A06g030539, Ahy_A04g018264, Ahy_A04g021529, Ahy_A03g013805, Ahy_A03g017024, Ahy_A02g006119, Ahy_A01g003016 -> Mostly uncharacterized, incl. Protein of unknown function DUF3339, and Transcription factor VOZ1/VOZ2
A0A444WNQ1, A0A444WQI3, Ahy_B10g103204, Ahy_B08g093301, Ahy_B08g093410, Ahy_B06g080901, Ahy_B06g083145, Ahy_B05g073858, Ahy_B05g076442, Ahy_B04g069061, Ahy_B04g069060, Ahy_B04g070347, Ahy_B03g064959, Ahy_B03g066742, Ahy_B01g052508, Ahy_A10g047057, Ahy_A10g047368, Ahy_A10g049981, Ahy_A09g044619, Ahy_A08g039535, Ahy_A08g039871, Ahy_A08g041309, Ahy_A07g034236, Ahy_A06g027270, Ahy_A06g028135, Ahy_A06g030539, Ahy_A04g021529, Ahy_A03g013805, Ahy_A03g017024, Ahy_A02g006119 -> Mostly uncharacterized, incl. Protein of unknown function DUF3339, and Transcription factor VOZ1/VOZ2
A0A444WQI3, Ahy_B10g103204, Ahy_B08g093301, Ahy_B06g080901, Ahy_B06g083145, Ahy_B05g073858, Ahy_B05g076442, Ahy_B04g069061, Ahy_B04g070347, Ahy_B03g064959, Ahy_B03g066742, Ahy_B01g052508, Ahy_A10g047057, Ahy_A10g049981, Ahy_A09g044619, Ahy_A08g039535, Ahy_A08g041309, Ahy_A07g034236, Ahy_A06g030539, Ahy_A04g021529, Ahy_A03g013805, Ahy_A03g017024, Ahy_A02g006119 -> Mostly uncharacterized, incl. Protein of unknown function DUF3339, and Exon-exon junction complex disassembly
Ahy_B06g083145, Ahy_B05g073858, Ahy_B05g076442, Ahy_B04g070347, Ahy_B03g064959, Ahy_A10g047057, Ahy_A09g044619, Ahy_A08g039535, Ahy_A08g041309, Ahy_A07g034236, Ahy_A04g021529, Ahy_A03g013805 -> Mostly uncharacterized, incl. Protein of unknown function DUF3339, and Glycoside hydrolase, family 3, N-terminal domain superfamily
Ahy_B05g073858, Ahy_B05g076442, Ahy_B03g064959, Ahy_A09g044619, Ahy_A08g041309, Ahy_A07g034236, Ahy_A04g021529 -> Mixed, incl. Protein of unknown function DUF3339, and Glycoside hydrolase, family 3, N-terminal domain superfamily
Ahy_B10g103204, Ahy_B08g093301, Ahy_B06g080901, Ahy_B03g066742, Ahy_A06g030539 -> Mixed, incl. Exon-exon junction complex disassembly, and Spindle elongation
Ahy_B10g105011, Ahy_B06g084733, Ahy_A05g022072, Ahy_B03g064185, Ahy_A01g003016 -> Mixed, incl. Methane metabolism, and LysM domain
Ahy_B03g065127, Ahy_A06g029696, Ahy_A05g024639, Ahy_A02g005245, Ahy_A01g002338 -> Mixed, incl. GPI-anchored protein LORELEI-like, and Methane metabolism
Ahy_B06g083669, Ahy_B04g071933, Ahy_B04g072089, Ahy_A03g012510, Ahy_A03g012637 -> Mixed, incl. XH domain, and Methane metabolism
Ahy_B09g094515, Ahy_B06g083926, Ahy_B06g084726, Ahy_A07g032651, Ahy_A07g037263, Ahy_A04g017279, Ahy_A04g018376 -> Mixed, incl. Positive regulation of long-day photoperiodism, flowering, and Protein of unknown function DUF3339
Ahy_B07g087240, Ahy_B01g054311, Ahy_A06g027784, Ahy_A05g021716, Ahy_A04g020342 -> Mixed, incl. CRIB domain-containing protein RIC1-like, and Gravitropism
Ahy_B05g078936, Ahy_B03g067471, Ahy_B02g057540, Ahy_A06g029918, Ahy_A02g006123 -> Mixed, incl. Methyltransferase FkbM, and Methane metabolism
Ahy_B06g084969, Ahy_B03g067474, Ahy_A10g049611, Ahy_A08g041077, Ahy_A02g005242 -> Mixed, incl. Methyltransferase FkbM, and Protein of unknown function DUF3339
A0A444WVL1, Ahy_B10g102395, Ahy_B09g096227, Ahy_B09g098746, Ahy_B06g085771, Ahy_B05g078406, Ahy_B03g067770, Ahy_B01g055730, Ahy_A09g042582, Ahy_A08g041305, Ahy_A05g025068, Ahy_A03g016266, Ahy_A02g009379 -> Mostly uncharacterized, incl. PITH domain, and Protein monoubiquitination
Ahy_B08g092890, Ahy_B01g053505, Ahy_A08g040112, Ahy_A04g018900, Ahy_A01g004311 -> Mixed, incl. Exine, and Formin Homology 2 Domain
